A KEGG organism pathway
Organism: Nymphaea colorata (blue-petal water lily) (Eukaryotes > Plants > Basal angiosperms > Water-lily family)
Genes are placed on KEGG's reference pathway by orthology. The organism may not use every step.

Reaction sequence 1 (genes listed for only part of it)
Step 1: Pyruvate => (R)-2-Methylmalate. Reaction R07399. No gene is listed for this step.
Step 2: (R)-2-Methylmalate <=> 2-Methylmaleate. (R)-2-Methylmalate <=> 2-Methylmaleate + H2O (R03896, EC 4.2.1.35). Catalysed by 3-isopropylmalate/(R)-2-methylmalate dehydratase large subunit: 116265712; 3-isopropylmalate/(R)-2-methylmalate dehydratase small subunit: 116261898.
Step 3: 2-Methylmaleate <=> D-erythro-3-Methylmalate. 2-Methylmaleate + H2O <=> D-erythro-3-Methylmalate (R03898, EC 4.2.1.35). Catalysed by 3-isopropylmalate/(R)-2-methylmalate dehydratase large subunit: 116265712; 3-isopropylmalate/(R)-2-methylmalate dehydratase small subunit: 116261898.
Step 4: D-erythro-3-Methylmalate <=> 2-Oxobutanoate. 2-Oxobutanoate + CO2 + NADH + H+ <=> D-erythro-3-Methylmalate + NAD+ (R00994, EC 1.1.1.85). Catalysed by 3-isopropylmalate dehydrogenase: 116264414.

Further reactions
  Pyruvate => (S)-2-Acetolactate. (S)-2-Acetolactate + CO2 <=> 2 Pyruvate (R00226, EC 2.2.1.6). Catalysed by acetolactate synthase I/II/III large subunit: 116257579, 116248091; acetolactate synthase I/III small subunit: 116258522.

This pathway is C5-Branched dibasic acid metabolism - Nymphaea colorata (blue-petal water lily).
KEGG pathway ncol00660
Class: Metabolism > Carbohydrate metabolism
